superpathway of branched chain amino acid biosynthesis

Organism: Medicago truncatula
Source: MtruncatulaCyc table of 20230103 (computationally predicted pathway/genome database)

Identifier: BRANCHED-CHAIN-AA-SYN-PWY
Synonyms: superpathway of L-leucine, L-valine, and L-isoleucine biosynthesis
Pathway class: Proteinogenic Amino Acid Biosynthesis
Sub-pathways: L-valine biosynthesis; L-isoleucine biosynthesis I (from threonine); L-leucine biosynthesis
Linked pathways: L-threonine -> L-threonine biosynthesis
Evidence in the reference record: computational

Reactions in order:
[L-valine biosynthesis]
1. H+ + 2 pyruvate => (S)-2-acetolactate + CO2 (EC 2.2.1.6; ACETOLACTSYN-RXN)
   enzyme: acetolactate synthase, encoded by MtrunA17_Chr2g0281881, MtrunA17_Chr2g0290681, MtrunA17_Chr3g0132201, MtrunA17_Chr8g0380561
2. (S)-2-acetolactate + NADPH + H+ => (2R)-2,3-dihydroxy-3-methylbutanoate + NADP+ (EC 1.1.1.86; ACETOLACTREDUCTOISOM-RXN)
   enzyme: (2R)-2,3-dihydroxy-3-methylbutanoate:NADP+ oxidoreductase (isomerizing), encoded by MtrunA17_Chr2g0325541, MtrunA17_Chr2g0325551, MtrunA17_Chr4g0041071, MtrunA17_Chr7g0226301
3. (2R)-2,3-dihydroxy-3-methylbutanoate => 3-methyl-2-oxobutanoate + H2O (EC 4.2.1.9; DIHYDROXYISOVALDEHYDRAT-RXN)
   enzyme: 2,3-dihydroxy-isovalerate dehydratase, encoded by MtrunA17_Chr2g0323281
4. L-glutamate + 3-methyl-2-oxobutanoate <=> L-valine + 2-oxoglutarate (EC 2.6.1.42; BRANCHED-CHAINAMINOTRANSFERVAL-RXN)
   no enzyme is linked to this step in the database
[L-leucine biosynthesis]
5. acetyl-CoA + 3-methyl-2-oxobutanoate + H2O => (2S)-2-isopropylmalate + coenzyme A + H+ (EC 2.3.3.13; 2-ISOPROPYLMALATESYN-RXN)
   enzyme: 2-isopropylmalate synthase, encoded by MtrunA17_Chr1g0213481
6. (2S)-2-isopropylmalate <=> 2-isopropylmaleate + H2O (EC 4.2.1.33; 3-ISOPROPYLMALISOM-RXN)
   enzyme: 3-isopropylmalate dehydratase, encoded by MtrunA17_Chr1g0168711, MtrunA17_Chr1g0186091, MtrunA17_Chr4g0003691
7. 2-isopropylmaleate + H2O <=> (2R,3S)-3-isopropylmalate (EC 4.2.1.33; RXN-8991)
   enzyme: 3-isopropylmalate dehydratase, encoded by MtrunA17_Chr1g0168711, MtrunA17_Chr1g0186091, MtrunA17_Chr4g0003691
8. (2R,3S)-3-isopropylmalate + NAD+ => (2S)-2-isopropyl-3-oxosuccinate + NADH + H+ (EC 1.1.1.85; 3-ISOPROPYLMALDEHYDROG-RXN)
   enzyme: 3-isopropylmalate dehydrogenase, encoded by MtrunA17_Chr2g0333571
9. H+ + (2S)-2-isopropyl-3-oxosuccinate => 4-methyl-2-oxopentanoate + CO2 (RXN-7800; spontaneous)
10. L-glutamate + 4-methyl-2-oxopentanoate <=> L-leucine + 2-oxoglutarate (EC 2.6.1.6, 2.6.1.42; BRANCHED-CHAINAMINOTRANSFERLEU-RXN)
   enzyme: leucine transaminase, encoded by MtrunA17_Chr1g0191561, MtrunA17_Chr1g0192191, MtrunA17_Chr3g0135321, MtrunA17_Chr4g0049231, MtrunA17_Chr4g0049241, MtrunA17_Chr5g0400811, MtrunA17_Chr5g0413091, MtrunA17_Chr5g0413101, MtrunA17_Chr7g0264251
[L-isoleucine biosynthesis I (from threonine)]
11. L-threonine => (Z)-2-aminobutenoate + H2O (RXN-15122)
   enzyme: enzyme, encoded by MtrunA17_Chr1g0179661
12. (Z)-2-aminobutenoate => 2-iminobutanoate (RXN-15121; spontaneous)
13. 2-iminobutanoate + H2O => 2-oxobutanoate + ammonium (EC 3.5.99.10; RXN-15123; spontaneous)
   follows step 11
14. H+ + pyruvate + 2-oxobutanoate => (S)-2-aceto-2-hydroxybutanoate + CO2 (EC 2.2.1.6; ACETOOHBUTSYN-RXN)
   no enzyme is linked to this step in the database
   follows step 11
15. H+ + (S)-2-aceto-2-hydroxybutanoate + NADPH => (R)-2,3-dihydroxy-3-methylpentanoate + NADP+ (EC 1.1.1.86; ACETOOHBUTREDUCTOISOM-RXN)
   no enzyme is linked to this step in the database
16. (R)-2,3-dihydroxy-3-methylpentanoate => (3S)-3-methyl-2-oxopentanoate + H2O (EC 4.2.1.9; DIHYDROXYMETVALDEHYDRAT-RXN)
   no enzyme is linked to this step in the database
17. L-glutamate + (3S)-3-methyl-2-oxopentanoate => L-isoleucine + 2-oxoglutarate (EC 2.6.1.42; BRANCHED-CHAINAMINOTRANSFERILEU-RXN)
   no enzyme is linked to this step in the database

Genes (24): MtrunA17_Chr2g0281881, MtrunA17_Chr2g0290681, MtrunA17_Chr3g0132201, MtrunA17_Chr8g0380561, MtrunA17_Chr2g0325541, MtrunA17_Chr2g0325551, MtrunA17_Chr4g0041071, MtrunA17_Chr7g0226301, MtrunA17_Chr2g0323281, MtrunA17_Chr1g0213481, MtrunA17_Chr1g0168711, MtrunA17_Chr1g0186091, MtrunA17_Chr4g0003691, MtrunA17_Chr2g0333571, MtrunA17_Chr1g0191561, MtrunA17_Chr1g0192191, MtrunA17_Chr3g0135321, MtrunA17_Chr4g0049231, MtrunA17_Chr4g0049241, MtrunA17_Chr5g0400811, MtrunA17_Chr5g0413091, MtrunA17_Chr5g0413101, MtrunA17_Chr7g0264251, MtrunA17_Chr1g0179661
